A KEGG organism pathway
Organism: Thioalkalivibrio paradoxus (Prokaryotes > Bacteria > other Gammaproteobacteria > Thioalkalivibrio)
The steps and any description are KEGG's general ones. This genome's genes are matched to them by orthology.

Reaction sequence 1 (genes listed for only part of it):
1) Tetrahydrofolate <=> 5,10-Methylenetetrahydrofolate. 5,10-Methylenetetrahydrofolate + Glycine + H2O <=> Tetrahydrofolate + L-Serine (R00945, EC 2.1.2.1). Catalysed by glycine hydroxymethyltransferase: glyA (THITH_05105).
2) 5,10-Methylenetetrahydrofolate <=> 5,10-Methenyltetrahydrofolate. 5,10-Methylenetetrahydrofolate + NADP+ <=> 5,10-Methenyltetrahydrofolate + NADPH (R01220, EC 1.5.1.5). Catalysed by methylenetetrahydrofolate dehydrogenase (NADP+) / methenyltetrahydrofolate cyclohydrolase: THITH_03930.
3) 5,10-Methenyltetrahydrofolate <=> 10-Formyltetrahydrofolate. 5,10-Methenyltetrahydrofolate + H2O <=> 10-Formyltetrahydrofolate + H+ (R01655, EC 3.5.4.9). Catalysed by methylenetetrahydrofolate dehydrogenase (NADP+) / methenyltetrahydrofolate cyclohydrolase: THITH_03930.
4) 10-Formyltetrahydrofolate <=> Tetrahydrofolate. Reaction R00943. No gene is listed for this step.

Reaction sequence 2 (genes listed for only part of it):
1) L-Methionine => S-Adenosyl-L-methionine. Orthophosphate + Diphosphate + S-Adenosyl-L-methionine <=> ATP + L-Methionine + H2O (R00177, EC 2.5.1.6). Catalysed by S-adenosylmethionine synthetase: THITH_07325, THITH_15955, THITH_16320.
2) S-Adenosyl-L-methionine => S-Adenosyl-L-homocysteine. Reaction R04858. No gene is listed for this step.
3) S-Adenosyl-L-homocysteine => L-Homocysteine. S-Adenosyl-L-homocysteine + H2O <=> Adenosine + L-Homocysteine (R00192, EC 3.13.2.1). Catalysed by adenosylhomocysteinase: THITH_15960.
4) L-Serine + L-Homocysteine => L-Cystathionine. Reaction R01290. No gene is listed for this step.

Further reactions:
5-Methyltetrahydrofolate <=> Tetrahydrofolate. 5-Methyltetrahydrofolate + L-Homocysteine <=> Tetrahydrofolate + L-Methionine (R00946, EC 2.1.1.13). Catalysed by 5-methyltetrahydrofolate--homocysteine methyltransferase: metH (THITH_16310).
Tetrahydrofolate <=> 5,10-Methylenetetrahydrofolate. [Protein]-S8-aminomethyldihydrolipoyllysine + Tetrahydrofolate <=> Dihydrolipoylprotein + 5,10-Methylenetetrahydrofolate + Ammonia (R04125, EC 2.1.2.10). Catalysed by glycine cleavage system T protein (aminomethyltransferase): gcvT (THITH_11410).
5,10-Methylenetetrahydrofolate <=> Dihydrofolate. dUMP + 5,10-Methylenetetrahydrofolate <=> Dihydrofolate + dTMP (R02101, EC 2.1.1.45). Catalysed by thymidylate synthase: THITH_11360.
Dihydrofolate <=> Tetrahydrofolate. Tetrahydrofolate + NAD+ <=> Dihydrofolate + NADH + H+ (R00936, EC 1.5.1.3). Catalysed by dihydrofolate reductase: THITH_11365.
Dihydrofolate <=> Tetrahydrofolate. Tetrahydrofolate + NADP+ <=> Dihydrofolate + NADPH + H+ (R00939, EC 1.5.1.3). Catalysed by dihydrofolate reductase: THITH_11365.
5,10-Methylenetetrahydrofolate => 5-Methyltetrahydrofolate. 5-Methyltetrahydrofolate + NAD+ <=> 5,10-Methylenetetrahydrofolate + NADH + H+ (R07168, EC 1.5.1.54). Catalysed by methylenetetrahydrofolate reductase (NADH): THITH_15965.
5,10-Methenyltetrahydrofolate => Folinic acid. Folinic acid <=> 5,10-Methenyltetrahydrofolate + H2O (R02300, EC 2.1.2.10). Catalysed by glycine cleavage system T protein (aminomethyltransferase): gcvT.
Folinic acid => 5,10-Methenyltetrahydrofolate. ATP + Folinic acid + H+ <=> ADP + Orthophosphate + 5,10-Methenyltetrahydrofolate (R02301, EC 6.3.3.2). Catalysed by 5-formyltetrahydrofolate cyclo-ligase: THITH_11445.
5,10-Methenyltetrahydrofolate => Tetrahydrofolate. 5'-Phosphoribosylglycinamide + 5,10-Methenyltetrahydrofolate + H2O <=> 5'-Phosphoribosyl-N-formylglycinamide + Tetrahydrofolate (R04326, EC 2.1.2.2). Catalysed by phosphoribosylglycinamide formyltransferase 1: THITH_02780.
10-Formyltetrahydrofolate => Tetrahydrofolate. 10-Formyltetrahydrofolate + H2O <=> Formate + Tetrahydrofolate (R00944, EC 3.5.1.10). Catalysed by formyltetrahydrofolate deformylase: THITH_10640.
10-Formyltetrahydrofolate <=> Tetrahydrofolate. 10-Formyltetrahydrofolate + 5'-Phosphoribosylglycinamide <=> Tetrahydrofolate + 5'-Phosphoribosyl-N-formylglycinamide (R04325, EC 2.1.2.2). Catalysed by phosphoribosylglycinamide formyltransferase 1: THITH_02780.
10-Formyltetrahydrofolate <=> Tetrahydrofolate. 10-Formyltetrahydrofolate + 1-(5'-Phosphoribosyl)-5-amino-4-imidazolecarboxamide <=> Tetrahydrofolate + 1-(5'-Phosphoribosyl)-5-formamido-4-imidazolecarboxamide (R04560, EC 2.1.2.3). Catalysed by phosphoribosylaminoimidazolecarboxamide formyltransferase / IMP cyclohydrolase: purH (THITH_16335).
Folate => Tetrahydrofolate. Tetrahydrofolate + 2 NAD+ <=> Folate + 2 NADH + 2 H+ (R00937, EC 1.5.1.3). Catalysed by dihydrofolate reductase: THITH_11365.
Folate => Tetrahydrofolate. Tetrahydrofolate + 2 NADP+ <=> Folate + 2 NADPH + 2 H+ (R00940, EC 1.5.1.3). Catalysed by dihydrofolate reductase: THITH_11365.
Folate <=> Dihydrofolate. Dihydrofolate + NAD+ <=> Folate + NADH + H+ (R02235, EC 1.5.1.3). Catalysed by dihydrofolate reductase: THITH_11365.
Folate <=> Dihydrofolate. Dihydrofolate + NADP+ <=> Folate + NADPH + H+ (R02236, EC 1.5.1.3). Catalysed by dihydrofolate reductase: THITH_11365.

Other genes on the map:
THITH_11400: glycine dehydrogenase subunit 1 [K00282; EC 1.4.4.2]
THITH_11395: glycine dehydrogenase subunit 2 [K00283; EC 1.4.4.2]
THITH_14740: dihydrolipoamide dehydrogenase [K00382; EC 1.8.1.4]
THITH_03595: glycine cleavage system protein H [K02437]
THITH_11405: glycine cleavage system protein H [K02437]

The pathway described above: One carbon pool by folate - Thioalkalivibrio paradoxus
KEGG pathway tti00670
Class: Metabolism > Metabolism of cofactors and vitamins

Modules complete in this genome:
Glycine cleavage system (M00621)
